A KEGG organism pathway
Organism: Aeromicrobium duanguangcaii (Prokaryotes > Bacteria > Actinomycetota > Aeromicrobium)
Derived from the reference map by orthology, which does not show that the pathway is active here.
Only part of this genome's gene assignments is listed here.

Reactions
- L-Methionine => S-Adenosyl-L-methionine. Orthophosphate + Diphosphate + S-Adenosyl-L-methionine <=> ATP + L-Methionine + H2O (R00177, EC 2.5.1.6). Catalysed by S-adenosylmethionine synthetase: metK (NP095_07340).
- cis-beta-D-Glucosyl-2-hydroxycinnamate => cis-2-Hydroxycinnamate. cis-beta-D-Glucosyl-2-hydroxycinnamate + H2O <=> cis-2-Hydroxycinnamate + D-Glucose (R04998, EC 3.2.1.21). Catalysed by beta-glucosidase: NP095_09580, NP095_11880.

This pathway is Biosynthesis of various plant secondary metabolites - Aeromicrobium duanguangcaii.
KEGG pathway adb00999
Class: Metabolism > Biosynthesis of other secondary metabolites
